# Protein homeostasis > protein storage > seed storage protein activities > 2S globulin

Organism: Lotus japonicus
Source: MapMan bin assignment (MapMan store resource 543)

Genes assigned to this bin (3):
- lotjagi2g1v0366100
- lotjagi2g1v0366300
- lotjagi3g1v0276900

Identifier: 19.5.1.2
Parent bin: Protein homeostasis > protein storage > seed storage protein activities
